Clusters of the STRING functional association network
Organism: Pseudosulfitobacter pseudonitzschiae

Quorum sensing, and L,D-transpeptidase catalytic domain: lasI, lasR, erfK, SHE96756.1, vjbR, lasI-2, luxO
DNA topoisomerase, type IIA-like domain superfamily, and RecF/RecN/SMC, N-terminal: parC, gyrB, gyrB-2, leuE, recF, gyrA
Mixed, incl. Protein processing, and UTP metabolic process: mazG, yxeP-3, SHE61066.1, SHF53707.1, SHF53786.1, SHF53862.1
Mixed, incl. PRC-barrel domain, and HWE histidine kinase: SHE45621.1, SHE45655.1, SHE45690.1, mobA, SHE46385.1, SHE55939.1, SHE65577.1, SHE65611.1, SHE86335.1, SHF19485.1, SHF23282.1, fixK-2, SHF49579.1, pdtaR-2, SHF49648.1, ecfG-2, pdtaS, SHF49720.1, SHF49746.1, SHF46194.1, SHF78304.1, SHG20833.1, SHG28862.1
Mixed, incl. PRC-barrel domain, and HWE histidine kinase: SHE46385.1, SHE55939.1, SHE86335.1, SHF19485.1, SHF23282.1, fixK-2, SHF49579.1, pdtaR-2, SHF49648.1, ecfG-2, pdtaS, SHF49720.1, SHF49746.1, SHF46194.1, SHF78304.1, SHG20833.1, SHG28862.1
Mixed, incl. HWE histidine kinase, and PRC-barrel domain: SHE46385.1, SHE55939.1, SHE86335.1, SHF19485.1, SHF23282.1, pdtaR-2, SHF49648.1, ecfG-2, pdtaS, SHF49720.1, SHF49746.1, SHG20833.1
Mixed, incl. Cardiolipin synthase activity, and Signal transduction histidine kinase, subgroup 2, dimerisation and phosphoacceptor domain: pdtaR-2, SHF49648.1, ecfG-2, pdtaS, SHF49720.1
Mixed, incl. Lactone catabolic process, and Restriction endonuclease type II-like: SHE45621.1, SHE45655.1, SHE45690.1, mobA, SHE65577.1, SHE65611.1
Mixed, incl. RND efflux pump, membrane fusion protein, and Acriflavin resistance protein: pcm, bepC, lolC, lolD, SHE43685.1, SHE86563.1, metN, tesA, czcA, SHE95109.1, mdtA, SHE95170.1, SHE95205.1, SHF24164.1, mdtN, mdtC, SHF32933.1, pqiB, pqiA, pqiA-2, mdtC-2, mdtA-2, motB-2, yhjX, lolA, ttgE, srpA, SHF78615.1, SHG12309.1, SHG12336.1, acrB, ttgA, ttgI, mexB, acrE, SHG15981.1
Mixed, incl. RND efflux pump, membrane fusion protein, and Acriflavin resistance protein: pcm, bepC, czcA, SHE95109.1, mdtA, SHE95170.1, SHE95205.1, SHF24164.1, mdtN, mdtC, SHF32933.1, pqiB, pqiA, pqiA-2, mdtC-2, mdtA-2, ttgE, srpA, SHF78615.1, SHG12309.1, SHG12336.1, acrB, ttgA, ttgI, mexB, acrE, SHG15981.1
Mixed, incl. RND efflux pump, membrane fusion protein, and Acriflavin resistance protein: pcm, bepC, czcA, SHE95109.1, mdtA, SHE95170.1, SHE95205.1, SHF24164.1, mdtN, mdtC, ttgE, srpA, SHF78615.1, acrB, ttgA, ttgI, mexB, acrE, SHG15981.1
Mixed, incl. RND efflux pump, membrane fusion protein, barrel-sandwich domain, and Hydrophobe/amphiphile efflux-1 HAE1: czcA, SHE95109.1, mdtA, SHE95170.1, SHE95205.1, acrB, ttgA, ttgI, mexB, acrE, SHG15981.1
Hydrophobe/amphiphile efflux-1 HAE1, and RND efflux pump, membrane fusion protein, barrel-sandwich domain: acrB, ttgA, ttgI, mexB, acrE
Hemerythrin-like, and HlyD family secretion protein: czcA, SHE95109.1, mdtA, SHE95170.1, SHE95205.1
HlyD family secretion protein, and AcrB/AcrD/AcrF family: SHF24164.1, mdtN, mdtC, ttgE, srpA, SHF78615.1
RNA-DNA hybrid ribonuclease activity, and Maf-like protein: rnhA, maf, coaE, dnaQ, rnhB
Mixed, incl. Paraquat-inducible protein A, and Mce/MlaD: SHF32933.1, pqiB, pqiA, pqiA-2, mdtC-2, mdtA-2
Mixed, incl. Lipoprotein transport, and MacB-like periplasmic core domain: lolC, lolD, SHE43685.1, SHE86563.1, metN, tesA, lolA
Mixed, incl. HxlR-like helix-turn-helix, and Ferrous iron binding: hxlR, SHE60682.1, SHF00187.1, yybR, qorB, SHF99506.1, SHG30110.1, SHG30141.1, hxlR-2, SHG30191.1, SHG30223.1, SHG30254.1, czcA-2, SHG34188.1, SHG34218.1, SHG33945.1, SHG33989.1, SHG34020.1, SHG34045.1, ygiD, SHG34107.1, SHG34136.1, SHG34160.1
Mixed, incl. Ferrous iron binding, and Bacterial nucleoid: SHG30110.1, SHG30141.1, hxlR-2, SHG30191.1, SHG30223.1, SHG30254.1, czcA-2, SHG34188.1, SHG34218.1, SHG33989.1, SHG34020.1, SHG34045.1, ygiD, SHG34107.1, SHG34160.1
Mixed, incl. Ferrous iron binding, and Innate Immune System: SHG33989.1, SHG34020.1, SHG34045.1, ygiD, SHG34107.1
Mixed, incl. Ferrous iron binding, and AefR-like transcriptional repressor, C-terminal domain: SHG30110.1, SHG30141.1, hxlR-2, SHG30191.1, SHG30223.1, SHG30254.1, czcA-2
HxlR-like helix-turn-helix: hxlR, SHE60682.1, SHF00187.1, SHF99506.1, SHG34136.1
Mixed, incl. tRNA methyl transferase HUP domain, and Trp repressor/replication initiator: mnmA, SHF79967.1, ligA, recG, SHF80090.1
Mixed, incl. Helix-turn-helix domain, and Protein of unknown function DUF1127: SHF80383.1, lysN, SHG23996.1, SHG24020.1, SHG24042.1
Mixed, incl. Polyamine transport, and ABC-type maltose transporter activity: nfdA, spuE, ydcV, potB, potA, SHE66902.1, SHE66942.1, SHE66984.1, SHE67017.1, SHE67053.1, SHE67086.1, SHE67114.1, SHE67186.1, SHE67261.1, SHE67293.1, SHE67337.1, SHE67382.1, SHE67413.1, SHE67443.1, SHE67476.1, SHE67512.1, potD, potH, potA-3, ydcV-2, potB-2, SHF52424.1, potA-4, bauA, spuD, potA-5, potH-2, ydcV-3, puuB, SHF86793.1, SHF86732.1, SHF86762.1, SHF94515.1, SHF94540.1, SHF94567.1, SHF94595.1, SHF94623.1, SHF94650.1, SHF94679.1, SHG16352.1, SHG16378.1, SHG16397.1, SHG16427.1, SHG16452.1, SHG16490.1, SHG16520.1
Mixed, incl. Polyamine transport, and ABC-type maltose transporter activity: nfdA, spuE, ydcV, potB, potA, SHE67261.1, SHE67293.1, SHE67337.1, SHE67382.1, SHE67413.1, SHE67443.1, SHE67476.1, SHE67512.1, potD, potH, potA-3, ydcV-2, potB-2, SHF52424.1, potA-4, bauA, spuD, potA-5, potH-2, ydcV-3, puuB, SHF86793.1, SHF86732.1, SHF86762.1, SHF94515.1, SHF94540.1, SHF94567.1, SHF94595.1, SHF94623.1, SHF94650.1, SHF94679.1, SHG16352.1, SHG16378.1, SHG16397.1, SHG16427.1, SHG16452.1, SHG16490.1, SHG16520.1
Mixed, incl. Polyamine transport, and ABC-type maltose transporter activity: nfdA, spuE, ydcV, potB, potA, potD, potH, potA-3, ydcV-2, potB-2, SHF52424.1, potA-4, bauA, spuD, potA-5, potH-2, ydcV-3, puuB, SHF86793.1, SHF86732.1, SHF86762.1, SHF94515.1, SHF94540.1, SHF94567.1, SHF94595.1, SHF94623.1, SHF94650.1, SHF94679.1, SHG16352.1, SHG16378.1, SHG16397.1, SHG16427.1, SHG16452.1, SHG16490.1, SHG16520.1
Mixed, incl. Polyamine transport, and ABC-type maltose transporter activity: nfdA, spuE, ydcV, potB, potA, potD, potH, potA-3, ydcV-2, potB-2, SHF52424.1, potA-4, bauA, spuD, potA-5, potH-2, ydcV-3, puuB, SHF86793.1, SHF86732.1, SHF86762.1, SHF94515.1, SHF94540.1, SHF94567.1, SHF94595.1, SHF94623.1, SHF94650.1, SHF94679.1
Polyamine transport, and ABC-type maltose transporter activity: nfdA, spuE, ydcV, potB, potA, potD, potH, potA-3, ydcV-2, potB-2, SHF52424.1, potA-4, bauA, spuD, potA-5, potH-2, ydcV-3, puuB, SHF86793.1, SHF86732.1, SHF86762.1
Polyamine transport, and ABC-type maltose transporter activity: potD, potH, potA-3, ydcV-2, potB-2, SHF52424.1, potA-4, bauA, spuD, potA-5, potH-2, ydcV-3, puuB
Polyamine transport, and ABC-type maltose transporter activity: potD, potH, potA-3, ydcV-2, potB-2, SHF52424.1, potA-4
ABC-type polyamine transporter activity, and Spermidine/putrescine-binding periplasmic protein: spuD, potA-5, potH-2, ydcV-3, puuB
Polyamine transport, and ABC-type maltose transporter activity: spuE, ydcV, potB, potA, SHF86793.1, SHF86732.1, SHF86762.1
Mixed, incl. Polysaccharide deacetylase, and Domain of unknown function (DUF1989): SHF94515.1, SHF94540.1, SHF94567.1, SHF94595.1, SHF94623.1, SHF94650.1, SHF94679.1
ABC-type maltose transporter activity, and Bacterial extracellular solute-binding protein: SHG16352.1, SHG16378.1, SHG16397.1, SHG16427.1, SHG16452.1
Mixed, incl. Prolyl oligopeptidase family, and Bacterial extracellular solute-binding protein: SHE67382.1, SHE67413.1, SHE67443.1, SHE67476.1, SHE67512.1
RNA modification, and Methyltransferase small domain: rluD, rlmB, nadD, prmA, rsmE, trmB, rluB, rlmD, parB, parA, rsmG, mnmG, mnmE, SHF50443.1, dusA, der, rsmD, rsfS, rlmH
Mixed, incl. ABC-type maltose transporter activity, and Bacterial extracellular solute-binding protein: SHE66902.1, SHE66942.1, SHE66984.1, SHE67017.1, SHE67053.1, SHE67086.1
Mixed, incl. Alpha/beta knot methyltransferases, and rRNA pseudouridine synthesis: rluD, rlmB, nadD, prmA, rsmE, rluB, der, rsmD, rsfS, rlmH
